Riboflavin biosynthesis in Methyloceanibacter methanicus

Class: Cofactor biosynthesis. Proteins placed by automatic annotation (unreviewed entries).

Sub-pathway: 2-hydroxy-3-oxobutyl phosphate from D-ribulose 5-phosphate
Step 1 of 1: 3,4-dihydroxy-2-butanone-4-phosphate synthase (EC 4.1.99.12). Genes: ribB (AUC68_07850, A0A1E3W023)
  D-ribulose 5-phosphate = (2S)-2-hydroxy-3-oxobutyl phosphate + formate + H(+) [RHEA:18457]

Sub-pathway: riboflavin from 2-hydroxy-3-oxobutyl phosphate and 5-amino-6-(D-ribitylamino)uracil
Step 1 of 2: 6,7-dimethyl-8-ribityllumazine synthase (EC 2.5.1.78). Genes: ribH (AUC68_07855, A0A1E3VZZ4)
  (2S)-2-hydroxy-3-oxobutyl phosphate + 5-amino-6-(D-ribitylamino)uracil = 6,7-dimethyl-8-(1-D-ribityl)lumazine + phosphate + 2 H2O + H(+) [RHEA:26152]

Not placed at a step:
Other members. Genes: AUC68_07840 (A0A1E3VZQ4)
